Spliceosome - Pyrenophora tritici-repentis
KEGG pathway ptrr03040
Organism: Pyrenophora tritici-repentis (Eukaryotes > Fungi > Ascomycetes > Dothideomycetes)
The steps and any description are KEGG's general ones. This genome's genes are matched to them by orthology.
Class: Genetic Information Processing > Transcription

## Genes
* PtrM4_062310 (6340886): heat shock 70kDa protein 1/6/8 [K03283]
* PtrM4_137980 (6346128): heat shock 70kDa protein 1/6/8 [K03283]
* PtrM4_005010 (6340479): SNW domain-containing protein 1 [K06063]
* PtrM4_123600 (6343532): (RefSeq) PpiB, Peptidyl-prolyl cis-trans isomerase (rotamase) [K09567; EC 5.2.1.8]
* PtrM4_142100 (6350266): (RefSeq) PpiB, Peptidyl-prolyl cis-trans isomerase (rotamase) [K09567; EC 5.2.1.8]
* PtrM4_106700 (6344016): (RefSeq) Prp19 multi-domain protein [K10599; EC 2.3.2.27]
* PtrM4_032310 (6347056): small nuclear ribonucleoprotein B and B' [K11086]
* PtrM4_048460 (6344630): small nuclear ribonucleoprotein D1 [K11087]
* PtrM4_109500 (6343773): small nuclear ribonucleoprotein D3 [K11088]
* PtrM4_035460 (6347352): U2 small nuclear ribonucleoprotein A' [K11092]
* PtrM4_106800 (6344007): U1 small nuclear ribonucleoprotein 70kDa [K11093]
* PtrM4_021640 (90954222): U1 small nuclear ribonucleoprotein C [K11095]
* PtrM4_083240 (6348359): small nuclear ribonucleoprotein D2 [K11096]
* PtrM4_071150 (6349595): small nuclear ribonucleoprotein E [K11097]
* PtrM4_007130 (6340024): small nuclear ribonucleoprotein F [K11098]
* PtrM4_136910 (6346224): small nuclear ribonucleoprotein G [K11099]
* PtrM4_102210 (6344307): U4/U6.U5 tri-snRNP-associated protein 1 [K11984]
* PtrM4_085100 (6348216): U6 snRNA-associated Sm-like protein LSm3 [K12622]
* PtrM4_119150 (6343173): U6 snRNA-associated Sm-like protein LSm4 [K12623]
* PtrM4_064000 (6341040): U6 snRNA-associated Sm-like protein LSm5 [K12624]
* PtrM4_066020 (6341233): U6 snRNA-associated Sm-like protein LSm6 [K12625]
* PtrM4_077490 (6348706): U6 snRNA-associated Sm-like protein LSm7 [K12626]
* PtrM4_033160 (6347129): U6 snRNA-associated Sm-like protein LSm8 [K12627]
* PtrM4_141600 (6345807): U4/U6 small nuclear ribonucleoprotein PRP4 [K12662]
* PtrM4_101670 (6344364): (RefSeq) PpiB, Peptidyl-prolyl cis-trans isomerase (rotamase) [K12733; EC 5.2.1.8]
* PtrM4_008230 (6339515): (RefSeq) SrmB, Superfamily II DNA and RNA helicase [K12811; EC 5.6.2.7]
* PtrM4_110640 (6343660): (RefSeq) SrmB, Superfamily II DNA and RNA helicase [K12812; EC 5.6.2.7]
* PtrM4_029610 (6349888): (RefSeq) HrpA, HrpA helicase [K12813; EC 5.6.2.6]
* PtrM4_040660 (6345573): pre-mRNA-processing factor 17 [K12816]
* PtrM4_034330 (6347248): (RefSeq) pre-splicing factor ATP-dependent RNA helicase prp16 [K12818; EC 5.6.2.6]
* PtrM4_041740 (6345481): pre-mRNA-processing factor SLU7 [K12819]
* PtrM4_007920 (6338246): (RefSeq) HrpA, HrpA helicase [K12820; EC 5.6.2.6]
* PtrM4_011910 (6340313): pre-mRNA-processing factor 40 [K12821]
* PtrM4_146370 (6346876): (RefSeq) SrmB, Superfamily II DNA and RNA helicase [K12823; EC 5.6.2.7]
* PtrM4_040590 (6345581): splicing factor 3A subunit 1 [K12825]
* PtrM4_007490 (6338275): splicing factor 3A subunit 2 [K12826]
* PtrM4_127840 (6347832): splicing factor 3A subunit 3 [K12827]
* PtrM4_136540 (6346263): splicing factor 3B subunit 1 [K12828]
* PtrM4_098540 (6341715): splicing factor 3B subunit 2 [K12829]
* PtrM4_075110 (6348486): splicing factor 3B subunit 3 [K12830]
* PtrM4_013510 (6338786): splicing factor 3B subunit 4 [K12831]
* PtrM4_003260 (6340038): splicing factor 3B subunit 5 [K12832]
* PtrM4_025640 (6339171): pre-mRNA branch site protein p14 [K12833]
* PtrM4_125870 (6347664): PHD finger-like domain-containing protein 5A [K12834]
* PtrM4_081290 (6349010): splicing factor U2AF 35 kDa subunit [K12836]
* PtrM4_135570 (6346346): splicing factor U2AF 65 kDa subunit [K12837]
* PtrM4_021040 (6339701): survival of motor neuron-related-splicing factor 30 [K12839]
* PtrM4_088450 (6342631): splicing factor 45 [K12840]
* PtrM4_145680 (6346927): U2-associated protein SR140 [K12842]
* PtrM4_024200 (6339887): U4/U6 small nuclear ribonucleoprotein PRP3 [K12843]
* PtrM4_010040 (6340369): U4/U6 small nuclear ribonucleoprotein PRP31 [K12844]
* PtrM4_083140 (6348370): U4/U6 small nuclear ribonucleoprotein SNU13 [K12845]
* PtrM4_092680 (6342245): U4/U6.U5 tri-snRNP-associated protein 3 [K12846]
* PtrM4_063610 (6341001): U4/U6.U5 tri-snRNP-associated protein 2 [K12847]
* PtrM4_062410 (6340896): U4/U6.U5 tri-snRNP component SNU23 [K12848]
* PtrM4_128690 (90957421): pre-mRNA-splicing factor 38A [K12849]
* PtrM4_136790 (6346234): 116 kDa U5 small nuclear ribonucleoprotein component [K12852]
* PtrM4_136990 (6346216): (RefSeq) Superfamily II helicase [K12854; EC 5.6.2.6]
* PtrM4_028960 (6339331): pre-mRNA-processing factor 6 [K12855]
* PtrM4_076500 (6348619): pre-mRNA-processing factor 8 [K12856]
* PtrM4_113780 (6342704): Prp8 binding protein [K12857]
* PtrM4_031680 (6346999): (RefSeq) SrmB, Superfamily II DNA and RNA helicase [K12858; EC 5.6.2.7]
* PtrM4_060600 (6340734): U5 snRNP protein, DIM1 family [K12859]
* PtrM4_011170 (6338879): pre-mRNA-splicing factor CDC5/CEF1 [K12860]
* PtrM4_061470 (6340815): pre-mRNA-splicing factor SPF27 [K12861]
* PtrM4_013000 (6338538): pleiotropic regulator 1 [K12862]
* PtrM4_125790 (6347656): protein CWC15 [K12863]
* PtrM4_034540 (6347267): pre-mRNA-splicing factor SYF1 [K12867]
* PtrM4_007590 (6339470): pre-mRNA-splicing factor SYF2 [K12868]
* PtrM4_010030 (6340368): crooked neck [K12869]
* PtrM4_130810 (6349126): pre-mRNA-splicing factor ISY1 [K12870]
* PtrM4_146520 (6346861): pre-mRNA-splicing factor RBM22/SLT11 [K12872]
* PtrM4_015550 (6339324): bud site selection protein 31 [K12873]
* PtrM4_146970 (6346814): intron-binding protein aquarius [K12874]
* PtrM4_082090 (6349075): RNA-binding protein 8A [K12876]
* PtrM4_000890 (6349710): protein mago nashi [K12877]
* PtrM4_147000 (6346811): THO complex subunit 1 [K12878]
* PtrM4_015080 (6339247): THO complex subunit 2 [K12879]
* PtrM4_000840 (6349705): THO complex subunit 3 [K12880]
* PtrM4_013030 (6339561): THO complex subunit 4 [K12881]
* PtrM4_016370 (6339511): nuclear cap-binding protein subunit 1 [K12882]
* PtrM4_007060 (6340333): nuclear cap-binding protein subunit 2 [K12883]
* PtrM4_127830 (6347831): (RefSeq) SrmB, Superfamily II DNA and RNA helicase [K13025; EC 5.6.2.7]
* PtrM4_002710 (6340481): splicing factor 1 [K13095]
* PtrM4_149510 (6346572): pre-mRNA-splicing factor CWC26 [K13106]
* PtrM4_024620 (90954313): RNA-binding motif protein, X-linked 2 [K13107]
* PtrM4_046980 (6344497): smad nuclear-interacting protein 1 [K13108]
* PtrM4_065270 (6341160): THO complex subunit 5 [K13174]
* PtrM4_007610 (6339749): pre-mRNA-splicing factor CWC25 [K28450]
* PtrM4_064480 (6341080): pre-mRNA-splicing factor SPP2 [K28512]
* PtrM4_127750 (6347823): splicing factor YJU2 [K28527]
